Anaplerotic Reactions in Acinetobacter ursingii DSM 16037 CIP 107286
Subsystem of EMBL GEMs Acinetobacter ursingii DSM 16037 CIP 107286, a genome-scale metabolic model of Acinetobacter ursingii DSM 16037 CIP 107286. It holds 8 reactions and 9 genes.
The model file names no subsystems; reactions are grouped by the subsystem or pathway that their identifiers have in BiGG, VMH, KEGG or MetaCyc, so a group may be only a fragment of its pathway.

1. Isocitrate lyase (ICL), EC 4.1.3.1
   Isocitrate → Glyoxylate + Succinate  (cytosol)
   Genes: WP_026039887.1

2. Malate synthase (MALS), EC 2.3.3.9
   Acetyl-CoA + Glyoxylate + H2O → Coenzyme A + H+ + L-Malate  (cytosol)
   Genes: WP_004989406.1

3. Malic enzyme (NAD) (ME1), EC 1.1.1.39
   L-Malate + Nicotinamide adenine dinucleotide → CO2 + Nicotinamide adenine dinucleotide - reduced + Pyruvate  (cytosol)
   Genes: WP_004985662.1

4. Malic enzyme (NADP) (ME2), EC 1.1.1.40
   L-Malate + Nicotinamide adenine dinucleotide phosphate → CO2 + Nicotinamide adenine dinucleotide phosphate - reduced + Pyruvate  (cytosol)
   Genes: WP_004988316.1

5. Inorganic diphosphatase (PPA), EC 3.6.1.1
   H2O + Diphosphate → H+ + 2 Phosphate  (cytosol)
   Genes: WP_004988335.1 or WP_004992976.1 or WP_004993048.1

6. Inorganic triphosphatase (PPA2), EC 3.6.1.25
   H2O + Inorganic triphosphate → H+ + Phosphate + Diphosphate  (cytosol)
   Genes: WP_004988335.1 or WP_004993048.1

7. Phosphoenolpyruvate carboxylase (PPC), EC 4.1.1.31
   CO2 + H2O + Phosphoenolpyruvate → H+ + Oxaloacetate + Phosphate  (cytosol)
   Genes: WP_004986142.1

8. Phosphoenolpyruvate carboxykinase (PPCK), EC 4.1.1.49
   ATP + Oxaloacetate → ADP + CO2 + Phosphoenolpyruvate  (cytosol)
   Genes: WP_004990187.1

Genes: WP_026039887.1, WP_004989406.1, WP_004985662.1, WP_004988316.1, WP_004988335.1, WP_004992976.1, WP_004993048.1, WP_004986142.1, WP_004990187.1